Mycoplasma amphoriforme A39

Carbohydrate-active enzymes of this genome, by CAZy family (locus or protein name [GenBank protein]).
Taxonomy ID: 572419
Lineage: cellular organisms; Bacteria; Bacillati; Mycoplasmatota; Mollicutes; Mycoplasmatales; Mycoplasmataceae; Mycoplasma; Mycoplasma amphoriforme
Glycoside Hydrolases (GH) in 6 proteins; GlycosylTransferases (GT) in 6 proteins; Carbohydrate-Binding Modules (CBM) in 1 proteins

GH13 (4): MAMA39_04010 [CDN40521.1]; MAMA39_06550 [CDN40772.1]; MAMA39_02260 [CDN40349.1]; MAMA39_04020 [CDN40522.1]
GH65 (1): MAMA39_01500 [CDN40273.1]
GT2 (4): MAMA39_02690 [CDN40393.1]; MAMA39_04320 [CDN40552.1]; MAMA39_02410 [CDN40365.1]; MAMA39_05110 [CDN40629.1]
GT5 (1): MAMA39_04000 [CDN40520.1]
GTnc (1): MAMA39_06530 [CDN40770.1]
CBM34+GH13 (1): MAMA39_01490 (fragment) [CDN40272.1]